A KEGG organism pathway
Organism: Mycolicibacterium aurum (Prokaryotes > Bacteria > Actinomycetota > Mycolicibacterium)
Projected from a reference pathway through KEGG orthologs, so not all of it need apply to this organism.

Reaction sequence 1
(1) Cob(II)yrinate a,c diamide => Adenosyl cobyrinate a,c diamide. 2 ATP + 2 Cob(II)yrinate a,c diamide + [Reduced NADPH---hemoprotein reductase] <=> 2 Triphosphate + 2 Adenosyl cobyrinate a,c diamide + [Oxidized NADPH---hemoprotein reductase] (R12184, EC 2.5.1.17). Catalysed by cob(I)alamin adenosyltransferase: NCTC10437_04065; cob(I)alamin adenosyltransferase: btuR (NCTC10437_02165).
(2) Adenosyl cobyrinate a,c diamide => Adenosyl cobyrinate hexaamide. Adenosyl cobyrinate a,c diamide + 4 L-Glutamine + 4 ATP + 4 H2O <=> Adenosyl cobyrinate hexaamide + 4 L-Glutamate + 4 Orthophosphate + 4 ADP (R05225, EC 6.3.5.10). Catalysed by adenosylcobyric acid synthase: cobQ (NCTC10437_00332).
(3) Adenosyl cobyrinate hexaamide => Adenosyl cobinamide. ATP + Adenosyl cobyrinate hexaamide + (R)-1-Aminopropan-2-ol <=> ADP + Orthophosphate + Adenosyl cobinamide (R07302, EC 6.3.1.10). Catalysed by adenosylcobinamide-phosphate synthase: cobD (NCTC10437_03500).
(4) Adenosyl cobinamide => Adenosyl cobinamide phosphate. Adenosyl cobinamide + ATP <=> Adenosyl cobinamide phosphate + ADP (R05221, EC 2.7.1.156). Catalysed by adenosylcobinamide kinase / adenosylcobinamide-phosphate guanylyltransferase: cobU (NCTC10437_00334). Alternatively: Adenosyl cobinamide + GTP <=> Adenosyl cobinamide phosphate + GDP (R06558, EC 2.7.1.156). Catalysed by adenosylcobinamide kinase / adenosylcobinamide-phosphate guanylyltransferase: cobU.
* Alternative to steps 3-4: Adenosyl cobyrinate hexaamide => Adenosyl cobinamide phosphate. Adenosyl cobyrinate hexaamide + D-1-Aminopropan-2-ol O-phosphate + ATP <=> Adenosyl cobinamide phosphate + ADP + Orthophosphate (R06529, EC 6.3.1.10). Catalysed by adenosylcobinamide-phosphate synthase: cobD.
(5) Adenosyl cobinamide phosphate => Adenosine-GDP-cobinamide. Adenosyl cobinamide phosphate + GTP <=> Adenosine-GDP-cobinamide + Diphosphate (R05222, EC 2.7.7.62). Catalysed by adenosylcobinamide kinase / adenosylcobinamide-phosphate guanylyltransferase: cobU.
(6) New starting compound: Dimethylbenzimidazole => N1-(5-Phospho-alpha-D-ribosyl)-5,6-dimethylbenzimidazole. Nicotinate D-ribonucleotide + Dimethylbenzimidazole <=> Nicotinate + N1-(5-Phospho-alpha-D-ribosyl)-5,6-dimethylbenzimidazole + H+ (R04148, EC 2.4.2.21). Catalysed by nicotinate-nucleotide--dimethylbenzimidazole phosphoribosyltransferase: cobT (NCTC10437_03457).
(7) N1-(5-Phospho-alpha-D-ribosyl)-5,6-dimethylbenzimidazole => alpha-Ribazole. N1-(5-Phospho-alpha-D-ribosyl)-5,6-dimethylbenzimidazole + H2O <=> alpha-Ribazole + Orthophosphate (R04594, EC 3.1.3.73). Catalysed by ribonuclease H / adenosylcobalamin/alpha-ribazole phosphatase: NCTC10437_03494.
(8) Adenosine-GDP-cobinamide + alpha-Ribazole => Cobamide coenzyme. Cobamide coenzyme + GMP <=> Adenosine-GDP-cobinamide + alpha-Ribazole (R05223, EC 2.7.8.26). Catalysed by adenosylcobinamide-GDP ribazoletransferase: cobS (NCTC10437_03458).

Reaction sequence 2
(1) L-Glutamyl-tRNA(Glu) => (S)-4-Amino-5-oxopentanoate. L-Glutamyl-tRNA(Glu) + NADPH + H+ <=> (S)-4-Amino-5-oxopentanoate + tRNA(Glu) + NADP+ (R04109, EC 1.2.1.70). Catalysed by glutamyl-tRNA reductase: hemA (NCTC10437_00705).
(2) (S)-4-Amino-5-oxopentanoate => 5-Aminolevulinate. 5-Aminolevulinate <=> (S)-4-Amino-5-oxopentanoate (R02272, EC 5.4.3.8). Catalysed by glutamate-1-semialdehyde 2,1-aminomutase: hemL1 (NCTC10437_00561), hemL2 (NCTC10437_00721).
(3) 5-Aminolevulinate => Porphobilinogen. 2 5-Aminolevulinate <=> Porphobilinogen + 2 H2O (R00036, EC 4.2.1.24). Catalysed by porphobilinogen synthase: hemB (NCTC10437_00708).
(4) Porphobilinogen => Hydroxymethylbilane. 4 Porphobilinogen + H2O <=> Hydroxymethylbilane + 4 Ammonia (R00084, EC 2.5.1.61). Catalysed by hydroxymethylbilane synthase: hemC (NCTC10437_00706).
(5) Hydroxymethylbilane => Uroporphyrinogen III. Hydroxymethylbilane <=> Uroporphyrinogen III + H2O (R03165, EC 4.2.1.75). Catalysed by uroporphyrinogen-III synthase: NCTC10437_00294; uroporphyrinogen III methyltransferase / synthase: cysG_1 (NCTC10437_00707).
(6) Uroporphyrinogen III => Coproporphyrinogen III. Uroporphyrinogen III <=> Coproporphyrinogen III + 4 CO2 (R03197, EC 4.1.1.37). Catalysed by uroporphyrinogen decarboxylase: hemE (NCTC10437_02322).
(7) Coproporphyrinogen III => Coproporphyrin III. Coproporphyrinogen III + 3 Oxygen <=> Coproporphyrin III + 3 Hydrogen peroxide (R04178, EC 1.3.3.15). Catalysed by protoporphyrinogen/coproporphyrinogen III oxidase: hemY (NCTC10437_02323).
(8) Coproporphyrin III => Fe-coproporphyrin III. Fe-coproporphyrin III + 2 H+ <=> Coproporphyrin III + Fe2+ (R11329, EC 4.99.1.9). Catalysed by protoporphyrin/coproporphyrin ferrochelatase: hemH (NCTC10437_02606).
(9) Fe-coproporphyrin III => Heme. Fe-coproporphyrin III + 2 Hydrogen peroxide <=> Heme + 2 CO2 + 4 H2O (R11522, EC 1.3.98.5). Catalysed by hydrogen peroxide-dependent heme synthase: NCTC10437_02324.

Reaction sequence 3
(1) L-Glutamyl-tRNA(Glu) => (S)-4-Amino-5-oxopentanoate. Reaction R04109 (hemA), as in step 1 of reaction sequence 2.
(2) (S)-4-Amino-5-oxopentanoate => 5-Aminolevulinate. Reaction R02272 (hemL1, hemL2), as in step 2 of reaction sequence 2.
(3) 5-Aminolevulinate => Porphobilinogen. Reaction R00036 (hemB), as in step 3 of reaction sequence 2.
(4) Porphobilinogen => Hydroxymethylbilane. Reaction R00084 (hemC), as in step 4 of reaction sequence 2.
(5) Hydroxymethylbilane => Uroporphyrinogen III. Reaction R03165 (NCTC10437_00294, cysG_1), as in step 5 of reaction sequence 2.
(6) Uroporphyrinogen III => Precorrin 2. 2 S-Adenosyl-L-methionine + Uroporphyrinogen III <=> 2 S-Adenosyl-L-homocysteine + Precorrin 2 (R03194, EC 2.1.1.107). Catalysed by uroporphyrin-III C-methyltransferase / precorrin-2 dehydrogenase / sirohydrochlorin ferrochelatase: cysG_2 (NCTC10437_02167); uroporphyrinogen III methyltransferase / synthase: cysG_1.
(7) Precorrin 2 => Sirohydrochlorin. Precorrin 2 + NAD+ <=> Sirohydrochlorin + NADH + H+ (R03947, EC 1.3.1.76). Catalysed by uroporphyrin-III C-methyltransferase / precorrin-2 dehydrogenase / sirohydrochlorin ferrochelatase: cysG_2.
(8) Sirohydrochlorin => Siroheme. Siroheme + 2 H+ <=> Fe2+ + Sirohydrochlorin (R02864, EC 4.99.1.4). Catalysed by uroporphyrin-III C-methyltransferase / precorrin-2 dehydrogenase / sirohydrochlorin ferrochelatase: cysG_2.

Reaction sequence 4
(1) Uroporphyrinogen III => Precorrin 2. Reaction R03194 (cysG_2, cysG_1), as in step 6 of reaction sequence 3.
(2) Precorrin 2 => Precorrin 3A. S-Adenosyl-L-methionine + Precorrin 2 <=> S-Adenosyl-L-homocysteine + Precorrin 3A + H+ (R03948, EC 2.1.1.130). Catalysed by precorrin-2 C20-methyltransferase / precorrin-3B C17-methyltransferase: cobI (NCTC10437_03306).
(3) Precorrin 3A => Precorrin 3B. Precorrin 3A + Oxygen + NADH + H+ <=> Precorrin 3B + NAD+ + H2O (R05217, EC 1.14.13.83). Catalysed by precorrin-3B synthase: NCTC10437_03304.
(4) Precorrin 3B => Precorrin 4. S-Adenosyl-L-methionine + Precorrin 3B <=> S-Adenosyl-L-homocysteine + Precorrin 4 (R05180, EC 2.1.1.131). Catalysed by precorrin-2 C20-methyltransferase / precorrin-3B C17-methyltransferase: cobI.
(5) Precorrin 4 => Precorrin 5. S-Adenosyl-L-methionine + Precorrin 4 <=> S-Adenosyl-L-homocysteine + Precorrin 5 (R05181, EC 2.1.1.133). Catalysed by precorrin-4/cobalt-precorrin-4 C11-methyltransferase: cobM (NCTC10437_00338).
(6) Precorrin 5 => Precorrin 6X. Precorrin 6X + Acetate + S-Adenosyl-L-homocysteine <=> Precorrin 5 + S-Adenosyl-L-methionine + H2O (R05219, EC 2.1.1.152). Catalysed by precorrin-6A synthase: NCTC10437_00331.
(7) Precorrin 6X => Precorrin 6Y. Precorrin 6Y + NADP+ <=> Precorrin 6X + NADPH + H+ (R05150, EC 1.3.1.54). Catalysed by precorrin-6A/cobalt-precorrin-6A reductase: cobK (NCTC10437_00333).
(8) Precorrin 6Y => Precorrin 8X. 2 S-Adenosyl-L-methionine + Precorrin 6Y <=> 2 S-Adenosyl-L-homocysteine + Precorrin 8X + CO2 (R05149, EC 2.1.1.132). Catalysed by precorrin-6B C5,15-methyltransferase / cobalt-precorrin-6B C5,C15-methyltransferase: cobL (NCTC10437_03309).
(9) Precorrin 8X <=> Hydrogenobyrinate (R05177, EC 5.4.99.61). Catalysed by precorrin-8X/cobalt-precorrin-8 methylmutase: cobH (NCTC10437_03305).
(10) Hydrogenobyrinate => Hydrogenobyrinate a,c diamide. Hydrogenobyrinate + 2 L-Glutamine + 2 ATP + 2 H2O <=> Hydrogenobyrinate a,c diamide + 2 Orthophosphate + 2 L-Glutamate + 2 ADP (R05224, EC 6.3.5.9). Catalysed by cobyrinic acid a,c-diamide synthase: cobB_1 (NCTC10437_02166).
(11) Hydrogenobyrinate a,c diamide => Cob(II)yrinate a,c diamide. Hydrogenobyrinate a,c diamide + Cobalt ion + ATP + H2O <=> Cob(II)yrinate a,c diamide + Orthophosphate + ADP + H+ (R05227, EC 6.6.1.2). Catalysed by cobaltochelatase CobN: cobN (NCTC10437_03295).

Reaction sequence 5 (genes listed for only part of it)
(1) L-Glutamate => L-Glutamyl-tRNA(Glu). tRNA(Glu) + L-Glutamate + ATP <=> L-Glutamyl-tRNA(Glu) + Diphosphate + AMP (R05578, EC 6.1.1.17). Catalysed by glutamyl-tRNA synthetase: gltX_1 (NCTC10437_01984), gltX_2 (NCTC10437_05314).
(2) L-Glutamyl-tRNA(Glu) => (S)-4-Amino-5-oxopentanoate. Reaction R04109 (hemA), as in step 1 of reaction sequence 2.
(3) (S)-4-Amino-5-oxopentanoate => 5-Aminolevulinate. Reaction R02272 (hemL1, hemL2), as in step 2 of reaction sequence 2.
(4) 5-Aminolevulinate => Porphobilinogen. Reaction R00036 (hemB), as in step 3 of reaction sequence 2.
(5) Porphobilinogen => Hydroxymethylbilane. Reaction R00084 (hemC), as in step 4 of reaction sequence 2.
(6) Hydroxymethylbilane => Uroporphyrinogen III. Reaction R03165 (NCTC10437_00294, cysG_1), as in step 5 of reaction sequence 2.
(7) Uroporphyrinogen III => Coproporphyrinogen III. Reaction R03197 (hemE), as in step 6 of reaction sequence 2.
(8) Coproporphyrinogen III => Protoporphyrinogen IX. Reaction R03220 or R06895. No gene is listed for this step.
(9) Protoporphyrinogen IX => Protoporphyrin. Protoporphyrinogen IX + 3 Oxygen <=> Protoporphyrin + 3 Hydrogen peroxide (R03222, EC 1.3.3.4). Catalysed by protoporphyrinogen/coproporphyrinogen III oxidase: hemY. Alternatively: Protoporphyrinogen IX + 3 Quinone <=> Protoporphyrin + 3 Hydroquinone (R09489, EC 1.3.5.3). Catalysed by menaquinone-dependent protoporphyrinogen oxidase: NCTC10437_02406.
(10) Protoporphyrin => Heme. Protoporphyrin + Fe2+ <=> Heme + 2 H+ (R00310, EC 4.98.1.1). Catalysed by protoporphyrin/coproporphyrin ferrochelatase: hemH.

Further reactions
* Cobalt-sirohydrochlorin => Cobalt-factor III. Cobalt-sirohydrochlorin + S-Adenosyl-L-methionine <=> Cobalt-factor III + S-Adenosyl-L-homocysteine (R05808, EC 2.1.1.151). Catalysed by precorrin-2 C20-methyltransferase / precorrin-3B C17-methyltransferase: cobI.
* Cobalt-precorrin 4 => Cobalt-precorrin 5A. Cobalt-precorrin 4 + S-Adenosyl-L-methionine <=> Cobalt-precorrin 5A + S-Adenosyl-L-homocysteine (R05810, EC 2.1.1.271). Catalysed by precorrin-4/cobalt-precorrin-4 C11-methyltransferase: cobM.
* Cobalt-precorrin 6 => Cobalt-dihydro-precorrin 6. Cobalt-precorrin 6 + NADH + H+ <=> Cobalt-dihydro-precorrin 6 + NAD+ (R05812, EC 1.3.1.106). Catalysed by precorrin-6A/cobalt-precorrin-6A reductase: cobK.
* Cobalt-dihydro-precorrin 6 => Cobalt-precorrin 7. Cobalt-dihydro-precorrin 6 + S-Adenosyl-L-methionine <=> Cobalt-precorrin 7 + S-Adenosyl-L-homocysteine + CO2 (R07774, EC 2.1.1.196). Catalysed by precorrin-6B C5,15-methyltransferase / cobalt-precorrin-6B C5,C15-methyltransferase: cobL.
* Cobalt-precorrin 7 => Cobalt-precorrin 8. Cobalt-precorrin 7 + S-Adenosyl-L-methionine <=> Cobalt-precorrin 8 + S-Adenosyl-L-homocysteine (R07775, EC 2.1.1.289). Catalysed by precorrin-6B C5,15-methyltransferase / cobalt-precorrin-6B C5,C15-methyltransferase: cobL.
* Cobalt-precorrin 8 <=> Cobyrinate (R05814, EC 5.4.99.60). Catalysed by precorrin-8X/cobalt-precorrin-8 methylmutase: cobH.
* Cobyrinate => Cob(II)yrinate a,c diamide. Cobyrinate + 2 L-Glutamine + 2 ATP + 2 H2O <=> Cob(II)yrinate a,c diamide + 2 L-Glutamate + 2 ADP + 2 Orthophosphate (R05815, EC 6.3.5.11). Catalysed by cobyrinic acid a,c-diamide synthase: cobB_1.
* Cob(I)yrinate a,c diamide => Adenosyl cobyrinate a,c diamide. Cob(I)yrinate a,c diamide + ATP <=> Adenosyl cobyrinate a,c diamide + Triphosphate (R05220, EC 2.5.1.17). Catalysed by cob(I)alamin adenosyltransferase: NCTC10437_04065; cob(I)alamin adenosyltransferase: btuR.
* Uroporphyrinogen I => Coproporphyrinogen I. Uroporphyrinogen I <=> Coproporphyrinogen I + 4 CO2 (R04972, EC 4.1.1.37). Catalysed by uroporphyrinogen decarboxylase: hemE.
* Protoporphyrin => Magnesium protoporphyrin. ATP + Protoporphyrin + Magnesium cation + H2O <=> ADP + Orthophosphate + Magnesium protoporphyrin + 2 H+ (R03877, EC 6.6.1.1). Catalysed by magnesium chelatase subunit D: bchI_1 (NCTC10437_02164); magnesium chelatase subunit I: bchI_2 (NCTC10437_04571).
* Fe2+ => Fe3+. Oxygen + 4 Fe2+ + 4 H+ <=> 4 Fe3+ + 2 H2O (R00078, EC 1.16.3.1). Catalysed by bacterioferritin: bfr (NCTC10437_02935); bacterioferritin B: bfrB (NCTC10437_05431).
* Heme => Heme O. Heme + H2O + trans,trans-Farnesyl diphosphate <=> Heme O + Diphosphate (R07411, EC 2.5.1.141). Catalysed by heme o synthase: ctaB (NCTC10437_02554).
* Heme O => Heme A. Heme O + H2O + 2 Acceptor <=> Heme A + 2 Reduced acceptor (R07412, EC 1.17.99.9). Catalysed by heme a synthase: ctaA (NCTC10437_02559).
* Heme => Biliverdin-IX-delta + Fe2+. Heme + 3 Reduced acceptor + 3 Oxygen <=> Biliverdin-IX-delta + CO + Fe2+ + 3 Acceptor + 3 H2O (R11816, EC 1.14.99.58). Catalysed by heme oxygenase (biliverdin-IX-beta and delta-forming): NCTC10437_05502.
* Heme => Biliverdin-IX-beta + Fe2+. Heme + 3 Reduced acceptor + 3 Oxygen <=> Biliverdin-IX-beta + CO + Fe2+ + 3 Acceptor + 3 H2O (R11817, EC 1.14.99.58). Catalysed by heme oxygenase (biliverdin-IX-beta and delta-forming): NCTC10437_05502.
* Cob(I)alamin => Cobamide coenzyme. ATP + Cob(I)alamin <=> Triphosphate + Cobamide coenzyme (R01492, EC 2.5.1.17). Catalysed by cob(I)alamin adenosyltransferase: NCTC10437_04065; cob(I)alamin adenosyltransferase: btuR.
* Cobinamide => Adenosyl cobinamide. ATP + Cobinamide <=> Triphosphate + Adenosyl cobinamide (R07268, EC 2.5.1.17). Catalysed by cob(I)alamin adenosyltransferase: NCTC10437_04065; cob(I)alamin adenosyltransferase: btuR.

The pathway described above: Porphyrin metabolism - Mycolicibacterium aurum
KEGG pathway mauu00860
Class: Metabolism > Metabolism of cofactors and vitamins

Modules complete in this genome
* Cobalamin biosynthesis, cobyrinate a,c-diamide => cobalamin (M00122)
* Siroheme biosynthesis, glutamyl-tRNA => siroheme (M00846)
* Heme biosynthesis, bacteria, glutamyl-tRNA => coproporphyrin III => heme (M00926)
